# Vesicle trafficking > post-Golgi trafficking > clathrin coated vesicle (CCV) machinery > TPLATE cargo co-adaptor complex > component TML

Organism: Pisum sativum
Source: MapMan bin assignment (PLAZA 5.0)

Genes assigned to this bin (1):
- Psat0s509g0200

Identifier: 22.3.1.7.2
Parent bin: Vesicle trafficking > post-Golgi trafficking > clathrin coated vesicle (CCV) machinery > TPLATE cargo co-adaptor complex
